A KEGG organism pathway
Organism: Geothrix oryzae (Prokaryotes > Bacteria > Acidobacteriota > Geothrix)
The steps and any description are KEGG's general ones. This genome's genes are matched to them by orthology.

Reaction sequence 1:
1. Acetyl-CoA + Oxaloacetate <=> Citrate. Citrate + CoA <=> Acetyl-CoA + H2O + Oxaloacetate (R00351, EC 2.3.3.1). Catalysed by citrate synthase: gltA (GETHOR_03890).
2. Citrate <=> cis-Aconitate. Citrate <=> cis-Aconitate + H2O (R01325, EC 4.2.1.3). Catalysed by aconitate hydratase 2 / 2-methylisocitrate dehydratase: acnB (GETHOR_07570); aconitate hydratase A / 2-methylisocitrate dehydratase: acn (GETHOR_01660).
3. cis-Aconitate <=> Isocitrate. Isocitrate <=> cis-Aconitate + H2O (R01900, EC 4.2.1.3). Catalysed by aconitate hydratase 2 / 2-methylisocitrate dehydratase: acnB; aconitate hydratase A / 2-methylisocitrate dehydratase: acn.
4. Isocitrate => Glyoxylate. Isocitrate <=> Succinate + Glyoxylate (R00479, EC 4.1.3.1). Catalysed by isocitrate/methylisocitrate lyase: GETHOR_25940.
5. Acetyl-CoA + Glyoxylate <=> (S)-Malate. (S)-Malate + CoA <=> Acetyl-CoA + H2O + Glyoxylate (R00472, EC 2.3.3.9). Catalysed by malate synthase: GETHOR_20980.
6. (S)-Malate <=> Oxaloacetate. (S)-Malate + NAD+ <=> Oxaloacetate + NADH + H+ (R00342, EC 1.1.1.37). Catalysed by malate dehydrogenase: mdh (GETHOR_13860).

Reaction sequence 2:
1. Propanoyl-CoA => (S)-Methylmalonyl-CoA. ATP + Propanoyl-CoA + HCO3- <=> ADP + Orthophosphate + (S)-Methylmalonyl-CoA (R01859, EC 6.4.1.3). Catalysed by acetyl-CoA/propionyl-CoA carboxylase carboxyl transferase subunit: GETHOR_00440.
2. (S)-Methylmalonyl-CoA => (R)-Methylmalonyl-CoA. (R)-Methylmalonyl-CoA <=> (S)-Methylmalonyl-CoA (R02765, EC 5.1.99.1). Catalysed by methylmalonyl-CoA/ethylmalonyl-CoA epimerase: mceE (GETHOR_23750).
3. (R)-Methylmalonyl-CoA <=> Succinyl-CoA (R00833, EC 5.4.99.2). Catalysed by methylmalonyl-CoA mutase, N-terminal domain: GETHOR_17690; methylmalonyl-CoA mutase, C-terminal domain: GETHOR_18300.

Further reactions:
* Acetyl-CoA => Acetoacetyl-CoA. 2 Acetyl-CoA <=> CoA + Acetoacetyl-CoA (R00238, EC 2.3.1.9). Catalysed by acetyl-CoA C-acetyltransferase: atoB (GETHOR_24260), GETHOR_01610, GETHOR_12350, GETHOR_14780.
* (2S)-Ethylmalonyl-CoA <=> (2R)-Ethylmalonyl-CoA (R09979, EC 5.1.99.1). Catalysed by methylmalonyl-CoA/ethylmalonyl-CoA epimerase: mceE.
* 2-Phosphoglycolate => Glycolate. 2-Phosphoglycolate + H2O <=> Glycolate + Orthophosphate (R01334, EC 3.1.3.18). Catalysed by phosphoglycolate phosphatase: GETHOR_27090, GETHOR_06100, GETHOR_11110.
* Glycolate + Oxygen <=> Glyoxylate + Hydrogen peroxide (R00475, EC 1.1.3.15). Catalysed by glycolate dehydrogenase FAD-linked subunit: GETHOR_02800, glcD-1 (GETHOR_14700); glycolate dehydrogenase iron-sulfur subunit: GETHOR_14710.
* Glycine => L-Serine. 5,10-Methylenetetrahydrofolate + Glycine + H2O <=> Tetrahydrofolate + L-Serine (R00945, EC 2.1.2.1). Catalysed by glycine hydroxymethyltransferase: glyA (GETHOR_00070).
* Hydroxypyruvate => D-Glycerate. D-Glycerate + NAD+ <=> Hydroxypyruvate + NADH + H+ (R01388, EC 1.1.1.81). Catalysed by hydroxypyruvate reductase: GETHOR_05170.
* Hydroxypyruvate => D-Glycerate. D-Glycerate + NADP+ <=> Hydroxypyruvate + NADPH + H+ (R01392, EC 1.1.1.81). Catalysed by hydroxypyruvate reductase: GETHOR_05170.
* Glycine => Ammonia. Glycine + Tetrahydrofolate + NAD+ <=> 5,10-Methylenetetrahydrofolate + Ammonia + CO2 + NADH + H+ (R01221, EC 1.4.1.27). Catalysed by glycine cleavage system P protein (glycine dehydrogenase) subunit 1: gcvPA (GETHOR_01040); glycine cleavage system P protein (glycine dehydrogenase) subunit 2: gcvPB (GETHOR_01050); dihydrolipoyl dehydrogenase: GETHOR_27030; glycine cleavage system T protein (aminomethyltransferase): GETHOR_15180; glycine cleavage system H protein: gcvH (GETHOR_15170).
* Formate <=> CO2. Formate + NAD+ <=> H+ + CO2 + NADH (R00519, EC 1.17.1.9). Catalysed by formate dehydrogenase major subunit: GETHOR_08350; formate dehydrogenase iron-sulfur subunit: fdnH (GETHOR_02430), GETHOR_09770.
* Glycolate => Glyoxylate. Glycolate + Acceptor <=> Glyoxylate + Reduced acceptor (R00476, EC 1.1.99.14). Catalysed by glycolate dehydrogenase FAD-linked subunit: GETHOR_02800, glcD-1; glycolate dehydrogenase iron-sulfur subunit: GETHOR_14710.
* L-Glutamate => L-Glutamine. ATP + L-Glutamate + Ammonia <=> ADP + Orthophosphate + L-Glutamine (R00253, EC 6.3.1.2). Catalysed by glutamine synthetase: glnA (GETHOR_27540), GETHOR_09030.
* L-Glutamine + 2-Oxoglutarate => L-Glutamate. 2 L-Glutamate + 2 Oxidized ferredoxin <=> L-Glutamine + 2-Oxoglutarate + 2 Reduced ferredoxin + 2 H+ (R00021, EC 1.4.7.1). Catalysed by glutamate synthase (ferredoxin): GETHOR_14040.
* D-Glycerate => 2-Phospho-D-glycerate. D-Glycerate + ATP <=> 2-Phospho-D-glycerate + ADP (R08572, EC 2.7.1.165). Catalysed by glycerate 2-kinase: GETHOR_21000.
* Acetate => Acetyl-CoA. ATP + Acetate + CoA <=> AMP + Diphosphate + Acetyl-CoA (R00235, EC 6.2.1.1). Catalysed by acetyl-CoA synthetase: acsA2 (GETHOR_27140), GETHOR_07690, GETHOR_12030.
* meso-Tartaric acid <=> 2-Hydroxy-3-oxosuccinate. meso-Tartaric acid + NAD+ <=> 2-Hydroxy-3-oxosuccinate + NADH + H+ (R02545, EC 1.1.1.93). Catalysed by tartrate dehydrogenase/decarboxylase / D-malate dehydrogenase: GETHOR_10580.
* (R,R)-Tartaric acid <=> 2-Hydroxy-3-oxosuccinate. (R,R)-Tartaric acid + NAD+ <=> 2-Hydroxy-3-oxosuccinate + NADH + H+ (R06180, EC 1.1.1.93). Catalysed by tartrate dehydrogenase/decarboxylase / D-malate dehydrogenase: GETHOR_10580.

Compounds on the reference map, across all species:
Oxygen; CO2; Ammonia; Pyruvate; Acetyl-CoA; L-Glutamate; 2-Oxoglutarate; Hydrogen peroxide; Acetate; Oxaloacetate; Glycine; Succinate; Glyoxylate; Formate; L-Glutamine; L-Serine; Succinyl-CoA; Propanoyl-CoA; Glycerone phosphate; Butanoyl-CoA; (S)-Malate; Citrate; Glycolate; Hydroxypyruvate; 3-Phospho-D-glycerate; Oxalate; D-Glycerate; Glycolaldehyde; Isocitrate; Oxalyl-CoA; Acetoacetyl-CoA; cis-Aconitate; meso-Tartaric acid; 2-Phospho-D-glycerate; (S)-Methylmalonyl-CoA; Formyl-CoA; Crotonoyl-CoA; Pentanoyl-CoA; (R,R)-Tartaric acid; Dihydroxyfumarate; 2-Phosphoglycolate; 4-Hydroxy-2-oxoglutarate; 2-Hydroxy-3-oxopropanoate; D-Ribulose 1,5-bisphosphate; (R)-Methylmalonyl-CoA; Ethylene glycol; Mesaconate; 3-Ethylmalate; 3-Oxalomalate; 3-Propylmalate; Formyl phosphate; 2-Hydroxy-3-oxoadipate; 2-Hydroxy-3-oxosuccinate; trans-2,3-Epoxysuccinate; (R)-3-Hydroxybutanoyl-CoA; L-threo-3-Methylaspartate; L-Malyl-CoA; L-erythro-3-Methylmalyl-CoA; 2-Methylfumaryl-CoA; N-Formylderivatives; (2S)-Ethylmalonyl-CoA; (2S)-Methylsuccinyl-CoA; (2R)-Ethylmalonyl-CoA; D-Ribulose 1-phosphate

Name of this pathway: Glyoxylate and dicarboxylate metabolism - Geothrix oryzae
KEGG pathway gex00630
Class: Metabolism > Carbohydrate metabolism

Modules complete in this genome:
* Glyoxylate cycle (M00012)
* Glycine cleavage system (M00621)

Related pathways:
* Glycolysis / Gluconeogenesis; Citrate cycle (TCA cycle); Pentose phosphate pathway; Ascorbate and aldarate metabolism; Fatty acid degradation; Purine metabolism; Alanine, aspartate and glutamate metabolism; Glycine, serine and threonine metabolism; Pyruvate metabolism; Carbon fixation by Calvin cycle; Vitamin B6 metabolism; Nitrogen metabolism
